Organism: Tarenaya hassleriana
Source: SpiderflowerCyc enzyme list, placed on PMN pathways by enzyme name (computationally predicted pathway/genome database)

Reaction steps:
1. NADPH + H2O => (S)-NADPHX (spontaneous)
   follows step 2
2. ATP + (S)-NADPHX => NADPH + ADP + phosphate + H+ (EC 4.2.1.93)
   enzyme: ATP-dependent NADPH-hydrate dehydratase, encoded by LOC104818802
   follows step 4
3. NADPH + H2O => (R)-NADPHX (spontaneous)
4. (R)-NADPHX => (S)-NADPHX (EC 5.1.99.6)
   enzyme: NADPHX epimerase, encoded by LOC104799811

Genes (2): LOC104818802, LOC104799811

Pathway name: NADPH repair (eukaryotes)

Identifier: PWY-8137
Pathway class: Generation of Precursor Metabolites and Energy
Expected taxonomic range: Eukaryota
References: PMID 21994945

Summary (from the reference record of this pathway):
NADPHX is a hydrated form of NADPH, where the hydroxyl group is attached at position 6 of the nicotinamide moiety. NAD(P)H spontaneously hydrates to both the (6S)- and (6R)- isomers. NADHX and NADPHX are inhibitors of several dehydrogenases [PMID 9851831] and it is thus important to eliminate them. This is achieved in eukaryotes by the combined action of two enzymes: EC 4.2.1.93, converts (S)-NADPHX back to NADPH at the expense of ATP. Since both (S)-NADPHX and (R)-NADPHX are formed, but the dehydratase can only dehydrate the S-form, a second enzyme, EC 5.1.99.6, epimerizes the R form to a 60:40 ratio of S/R forms [PMID 21994945]. In prokaryotes the two activities are catalyzed by a single bifunctional enzyme. The dehydratase activity of the prokaryotic enzyme is ADP-dependent, unlike the ATP-dependent eukaryotic enzyme [PMID 21994945] (see NADPH repair (prokaryotes)).
